Thiamine diphosphate biosynthesis in Mycoplasmopsis gallopavonis

Class: Cofactor biosynthesis. Proteins placed by automatic annotation (unreviewed entries).

Member: tRNA uracil 4-sulfurtransferase (EC 2.8.1.4). Genes: MCYN0240 (NCTC10186_00611, A0A449B059)
  [ThiI sulfur-carrier protein]-S-sulfanyl-L-cysteine + a uridine in tRNA + 2 reduced [2Fe-2S]-[ferredoxin] + ATP + H(+) = [ThiI sulfur-carrier protein]-L-cysteine + a 4-thiouridine in tRNA + 2 oxidized [2Fe-2S]-[ferredoxin] + AMP + diphosphate [RHEA:24176]
  [ThiS sulfur-carrier protein]-C-terminal Gly-Gly-AMP + S-sulfanyl-L-cysteinyl-[cysteine desulfurase] + AH2 = [ThiS sulfur-carrier protein]-C-terminal-Gly-aminoethanethioate + L-cysteinyl-[cysteine desulfurase] + A + AMP + 2 H(+) [RHEA:43340]
